# Bacterial secretion system - Oxyplasma meridianum
KEGG pathway omr03070
Organism: Oxyplasma meridianum (Prokaryotes > Archaea > Thermoplasmatota > Oxyplasma)
The steps and any description are KEGG's general ones. This genome's genes are matched to them by orthology.
Only part of this genome's gene assignments is listed here.
Class: Environmental Information Processing > Membrane transport

Gram-negative bacteria secrete a wide range of proteins whose functions include biogenesis of organelles, such as pilli and flagella, nutrient acquisition, virulence, and efflux of drugs and other toxins. Six distinct secretion systems have been shown to mediate protein export through the inner and outer membranes of Gram-negative bacteria. These pathways are highly conserved throughout the Gram-negative bacterial species. In Gram-positive bacteria, secreted proteins are commonly translocated across the single membrane by the Sec pathway or the two-arginine (Tat) pathway.

Genes
secY (OXIME_001255): preprotein translocase subunit SecY [K03076]
ftsY (OXIME_001214): fused signal recognition particle receptor [K03110]
